Purine catabolism in Prevotella brevis ATCC 19188
Subsystem of AGORA2 Prevotella brevis ATCC 19188, a genome-scale metabolic model of Prevotella brevis ATCC 19188, version 2.01. It holds 10 reactions and 11 genes.
Reactions are grouped by the subsystem they have in other AGORA2 strains.

- 5-amino-1-(5-phospho-D-ribosyl)imidazole-4-carboxylate + H+ => 5-amino-1-(5-phospho-D-ribosyl)imidazole + CO2 in the cytoplasm. 5aizc decarboxylase (EC 4.1.1.21), encoded by (unknown gene and g.242253.CDS.904) or g.242253.CDS.904. MetaNetX MNXR81638.
- H2O + IMP => Inosine + phosphate in the cytoplasm. 5-Nucleotidase (IMP) (EC 3.1.3.5, 3.1.3.99), encoded by g.242253.CDS.2246 or g.242253.CDS.54. Rhea 27721; KEGG R01126; MetaNetX MNXR102030.
- Inosine + phosphate <=> Hypoxanthine + alpha-D-Ribose 1-phosphate in the cytoplasm. Purine-Nucleoside Phosphorylase (Inosine) (EC 2.4.2.1, 2.4.2.15), encoded by g.242253.CDS.1964 or g.242253.CDS.1931. Rhea 27649; KEGG R01863; MetaNetX MNXR103347.
- Deoxyinosine + phosphate <=> 2-Deoxy-D-ribose 1-phosphate + Hypoxanthine in the cytoplasm. Purine-Nucleoside Phosphorylase (Deoxyinosine) (EC 2.4.2.1, 2.4.2.4), encoded by g.242253.CDS.1964 or g.242253.CDS.1931. Rhea 27753; KEGG R02748; MetaNetX MNXR103348.
- 2-deoxyadenosine + phosphate <=> 2-Deoxy-D-ribose 1-phosphate + Adenine in the cytoplasm. Purine-Nucleoside Phosphorylase (Deoxyadenosine) (EC 2.4.2.1), encoded by g.242253.CDS.1931 or g.242253.CDS.1964. Rhea 27745; KEGG R02557; MetaNetX MNXR103344.
- Deoxyguanosine + phosphate <=> 2-Deoxy-D-ribose 1-phosphate + Guanine in the cytoplasm. Purine-Nucleoside Phosphorylase (Deoxyguanosine) (EC 2.4.2.1, 2.4.2.4), encoded by g.242253.CDS.1964 or g.242253.CDS.1931. Rhea 27741; KEGG R01969; MetaNetX MNXR103346.
- Guanine + H2O + H+ => Ammonium + Xanthine in the cytoplasm. Guanine Deaminase (EC 3.5.4.3), encoded by g.242253.CDS.361. Rhea 14668; KEGG R01676; MetaNetX MNXR100464.
- Diphosphate + Xanthosine 5-phosphate <=> 5-Phospho-alpha-D-ribose 1-diphosphate + Xanthine in the cytoplasm. Xanthine phosphoribosyltransferase, reversible (EC 2.4.2.22, 2.4.2.8), encoded by g.242253.CDS.1239 or g.242253.CDS.1283. MetaNetX MNXR70076.
- Guanosine + phosphate <=> Guanine + alpha-D-Ribose 1-phosphate in the cytoplasm. Purine-Nucleoside Phosphorylase (Guanosine) (EC 2.4.2.1, 2.4.2.15), encoded by g.242253.CDS.1931 or g.242253.CDS.1964. Rhea 13236; KEGG R02147; MetaNetX MNXR103345.
- H2O + Ureidoglycine <=> Ammonium + (-)-Ureidoglycolate in the cytoplasm. Ureidoglycine aminohydrolase (EC 3.5.3.26), encoded by g.242253.CDS.851 or g.242253.CDS.974 or g.242253.CDS.2250. MetaNetX MNXR84385.